Carbohydrate-active enzymes of one genome, by CAZy family (locus or protein name [GenBank protein]).
Glycoside Hydrolases (GH) in 32 proteins; GlycosylTransferases (GT) in 43 proteins; Carbohydrate Esterases (CE) in 3 proteins; Carbohydrate-Binding Modules (CBM) in 9 proteins

GH3 (3): DSC_00885 [AER54830.1]; DSC_06770 [AER56005.1]; DSC_11530 [AER56950.1]
GH5 (2): DSC_02295 [AER55112.1]; DSC_02300 [AER55113.1]
GH13 (3): DSC_14440 [AER57532.1]; DSC_13530 [AER57350.1]; DSC_13535 [AER57351.1]
GH15 (3): DSC_14770 [AER57598.1]; DSC_07145 [AER56080.1]; DSC_09960 [AER56638.1]
GH23 (2): DSC_00260 [AER54705.1]; DSC_12405 [AER57125.1]
GH23+CBM50 (2): DSC_06970 [AER56045.1]; DSC_12025 [AER57049.1]
GH37 (1): DSC_15140 [AER57672.1]
GH73 (1): DSC_03215 [AER55296.1]
GH77 (1): DSC_14445 [AER57533.1]
GH97 (1): DSC_12445 (short fragment) [AER57133.1]
GH103 (2): DSC_01930 [AER55039.1]; DSC_03330 [AER55319.1]
GH144 (1): DSC_07820 [AER56215.1]
GH186 (1): DSC_01895 (MdoD) [AER55032.1]
GHnc (3): DSC_04145 [AER55482.1]; DSC_11620 [AER56968.1]; DSC_03335 [AER55320.1]
GT2 (12): DSC_00390 [AER54731.1]; DSC_02745 [AER55202.1]; DSC_04705 (fragment) [AER55594.1]; DSC_04745 [AER55602.1]; DSC_04930 [AER55639.1]; DSC_05550 [AER55761.1]; DSC_08855 [AER56421.1]; DSC_12250 [AER57094.1]; DSC_15115 [AER57667.1]; DSC_03290 [AER55311.1]; DSC_08865 [AER56423.1]; DSC_08870 [AER56424.1]
GT2+GTnc (1): DSC_05030 [AER55659.1]
GT4 (6): DSC_06245 [AER55900.1]; DSC_07585 [AER56168.1]; DSC_07620 [AER56175.1]; DSC_08880 [AER56426.1]; DSC_12155 [AER57075.1]; DSC_13615 [AER57367.1]
GT5 (1): DSC_14460 [AER57536.1]
GT9 (1): DSC_11975 [AER57039.1]
GT19 (1): DSC_10770 [AER56798.1]
GT20 (1): DSC_14775 [AER57599.1]
GT26 (1): DSC_06270 [AER55905.1]
GT28 (2): DSC_02880 [AER55229.1]; DSC_14490 [AER57542.1]
GT30 (1): DSC_13590 [AER57362.1]
GT35 (1): DSC_13455 [AER57335.1]
GT51 (4): DSC_04925 [AER55638.1]; DSC_05035 [AER55660.1]; DSC_07910 [AER56233.1]; DSC_04960 [AER55645.1]
GT70 (2): DSC_13670 [AER57378.1]; DSC_06260 [AER55903.1]
GT83 (1): DSC_06505 [AER55952.1]
GT84+GH189+GH94 (1): DSC_10500 [AER56744.1]
GT94 (1): DSC_06250 [AER55901.1]
GT119 (2): DSC_02875 [AER55228.1]; DSC_03325 [AER55318.1]
GT121 (2): DSC_04700 [AER55593.1]; DSC_13610 [AER57366.1]
GTnc (1): DSC_02740 [AER55201.1]
CE4 (1): DSC_09900 [AER56626.1]
CE9 (1): DSC_00285 [AER54710.1]
CE11 (1): DSC_02910 [AER55235.1]
CBM32 (1): DSC_07845 [AER56220.1]
CBM48+GH13 (4): DSC_13525 [AER57349.1]; DSC_14430 [AER57530.1]; DSC_14450 [AER57534.1]; DSC_14455 [AER57535.1]
CBM50 (2): DSC_04675 [AER55588.1]; DSC_10610 [AER56766.1]

Name of this entry: Pseudoxanthomonas spadix BD-a59.